# Glycerolipid metabolism - Firmicutes bacterium ASF500
KEGG pathway fbs00561
Organism: Firmicutes bacterium ASF500 (Prokaryotes > Bacteria > other Bacillota > unclassified Bacillota)
Derived from the reference map by orthology, which does not show that the pathway is active here.
Only part of this genome's gene assignments is listed here.
Class: Metabolism > Lipid metabolism

Reactions
  Glycerol => sn-Glycerol 3-phosphate. ATP + Glycerol <=> ADP + sn-Glycerol 3-phosphate (R00847, EC 2.7.1.30). Catalysed by glycerol kinase: glpK (N510_003377).
  Acyl phosphate + sn-Glycerol 3-phosphate => 1-Acyl-sn-glycerol 3-phosphate. Acyl phosphate + sn-Glycerol 3-phosphate <=> 1-Acyl-sn-glycerol 3-phosphate + Orthophosphate (R12241, EC 2.3.1.275). Catalysed by acyl phosphate:glycerol-3-phosphate acyltransferase: plsY (N510_003066).
  1,2-Diacyl-sn-glycerol => Phosphatidate. ATP + 1,2-Diacyl-sn-glycerol <=> ADP + Phosphatidate (R02240, EC 2.7.1.107). Catalysed by diacylglycerol kinase (ATP): dagK_2 (N510_002796).
  Digalactosyl-diacylglycerol => 1,2-Diacyl-3-beta-D-galactosyl-sn-glycerol. Digalactosyl-diacylglycerol + H2O <=> 1,2-Diacyl-3-beta-D-galactosyl-sn-glycerol + D-Galactose (R04470, EC 3.2.1.22). Catalysed by alpha-galactosidase: agaSK (N510_003355).
  Glycerone => Glycerone phosphate. Phosphoenolpyruvate + Glycerone <=> Pyruvate + Glycerone phosphate (R01012, EC 2.7.1.121). Catalysed by phosphoenolpyruvate---glycerone phosphotransferase subunit DhaK: dhaK (N510_001814); phosphoenolpyruvate---glycerone phosphotransferase subunit DhaL: dhaL-2 (N510_001813).
  D-Glyceraldehyde <=> D-Glycerate. D-Glyceraldehyde + NAD+ + H2O <=> D-Glycerate + NADH + H+ (R01752, EC 1.2.1.3). Catalysed by aldehyde dehydrogenase (NAD+): aldH1 (N510_001122).
  Acyl-[acyl-carrier protein] => Acyl phosphate. Acyl-[acyl-carrier protein] + Orthophosphate <=> Acyl phosphate + Acyl-carrier protein (R12240, EC 2.3.1.274). Catalysed by phosphate acyltransferase: plsX (N510_003101).
